A KEGG organism pathway
Organism: Drosophila yakuba (Eukaryotes > Animals > Insects > Diptera)
Genes are placed on KEGG's reference pathway by orthology. The organism may not use every step.

## Genes
Dyak_GE10366: uncharacterized protein [K02324; EC 2.7.7.7]
Dyak_GE12637: uncharacterized protein [K04802]
Dyak_GE12972: uncharacterized protein [K10756]
Dyak_GE13014: uncharacterized protein [K10739]
Dyak_mus209 (Dyak_GE13815): mus209 [K04802]
Dyak_GE13980: uncharacterized protein [K10745]
Dyak_GE14031: uncharacterized protein [K04799; EC 3.1.-.-]
Dyak_GE14182: uncharacterized protein [K03506; EC 2.7.7.7]
Dyak_GE15569: uncharacterized protein [K10755]
Dyak_GE16128: uncharacterized protein [K10743; EC 3.1.26.4]
Dyak_Mcm3 (Dyak_GE16395): minichromosome maintenance 3 [K02541; EC 5.6.2.3]
Dyak_GE16763: uncharacterized protein [K02542; EC 5.6.2.3]
Dyak_GE17095: uncharacterized protein [K10744]
Dyak_GE17609: uncharacterized protein [K10740]
Dyak_GE17824: uncharacterized protein [K10742; EC 5.6.2.3, 3.1.-.-]
Dyak_Chrac-14 (Dyak_GE18772): Chrac-14 [K02326; EC 2.7.7.7]
Dyak_GE18941: uncharacterized protein [K10756]
Dyak_GE19412: uncharacterized protein [K03504]
Dyak_GE20528: uncharacterized protein [K02325; EC 2.7.7.7]
Dyak_GE20646: uncharacterized protein [K10755]
Dyak_GE20733: uncharacterized protein [K02684; EC 2.7.7.102]
Dyak_GE20787: uncharacterized protein [K02210; EC 5.6.2.3]
Dyak_GE21185: uncharacterized protein [K02328]
Dyak_GE22414: uncharacterized protein [K02685]
Dyak_GE22752: uncharacterized protein [K02685]
Dyak_GE23127: uncharacterized protein [K02327; EC 2.7.7.7]
Dyak_GE23725: uncharacterized protein [K02321]
Dyak_GE23926: uncharacterized protein [K02212; EC 5.6.2.3]
Dyak_GE24866: uncharacterized protein [K07466]
Dyak_GE24967: uncharacterized protein [K02320; EC 2.7.7.7]
Dyak_GE25440: uncharacterized protein [K10754]
Dyak_GE25859: uncharacterized protein [K02540; EC 5.6.2.3]
Dyak_GE26049: uncharacterized protein [K02209; EC 5.6.2.3]
Dyak_GE26330: uncharacterized protein [K03111]
Dyak_GE28381: uncharacterized protein [K02327; EC 2.7.7.7]
Dyak_GE29128: uncharacterized protein, isoform B [K03469; EC 3.1.26.4]

Name of this pathway: DNA replication - Drosophila yakuba
KEGG pathway dya03030
Class: Genetic Information Processing > Replication and repair
